Organism: Puniceicoccus CR14, genome GCF_033100135.1 (Verrucomicrobiota); 6 of 11 orthologous groups of one pathway present.

- Gdh, Glucose 1-dehydrogenase (COG1063; EC 1.1.1.47): RZN69_RS06340 (WP_317835231.1, 338 aa), RZN69_RS06550 (WP_317835272.1, 369 aa), RZN69_RS06555 (WP_317835273.1, 350 aa), RZN69_RS16690 (WP_317832416.1, 338 aa)
  (1) D-glucose + NADP(+) = D-glucono-1,5-lactone + NADPH + H(+). (2) D-glucose + NAD(+) = D-glucono-1,5-lactone + NADH + H(+)
- Gnl, Gluconolactonase (COG3386; EC 3.1.1.17): RZN69_RS00805 (WP_317834091.1, 293 aa)
  D-glucono-1,5-lactone + H2O = D-gluconate + H(+)
- GntK, Gluconate kinase (COG3265; EC 2.7.1.12): RZN69_RS00925 (WP_317834115.1, 175 aa)
  D-gluconate + ATP = 6-phospho-D-gluconate + ADP + H(+)
- GntF, Gluconate kinase (COG1070; EC 2.7.1.12): RZN69_RS00825 (WP_317834095.1, 471 aa), RZN69_RS20125 (WP_317833195.1, 514 aa)
  D-gluconate + ATP = 6-phospho-D-gluconate + ADP + H(+)
- Gad, Gluconate dehydratase (COG4948; EC 4.2.1.39): RZN69_RS03595 (WP_317834644.1, 332 aa), RZN69_RS08805 (WP_317835734.1, 388 aa), RZN69_RS10980 (WP_317836176.1, 396 aa), RZN69_RS19215 (WP_317832945.1, 409 aa), RZN69_RS19705 (WP_317833083.1, 721 aa)
  D-gluconate = 2-dehydro-3-deoxy-D-gluconate + H2O
- GarK, Glycerate 2-kinase (COG1929; EC 2.7.1.165): RZN69_RS08165 (WP_317835602.1, 385 aa)
  (R)-glycerate + ATP = (2R)-2-phosphoglycerate + ADP + H(+)
Not found in this genome: Gld (COG2303), CutA (COG1529), CutB (COG1319), CutC (COG2080), GckA (COG2379)

Pathway or system: Non-phosphorylated Entner-Doudoroff pathway.
